One subsystem of EMBL GEMs Lutibacter oricola DSM 24956, a genome-scale metabolic model of Lutibacter oricola DSM 24956: 17 reactions and 17 genes.
The model file names no subsystems; reactions are grouped by the subsystem or pathway that their identifiers have in BiGG, VMH, KEGG or MetaCyc, so a group may be only a fragment of its pathway.

1. 3-hydroxyisobutyryl-CoA hydrolase, EC 3.1.2.4
   H2O + (S)-3-Hydroxyisobutyryl-CoA → CoA + H+ + 3-Hydroxy-2-methylpropanoate  (cytosol)

2. Acetolactate synthase, EC 2.2.1.6
   H+ + 2 Pyruvate → (S)-2-Acetolactate + CO2  (cytosol)
   Genes: WP_090124803.1 and WP_090124806.1

3. Ketol-acid reductoisomerase (2,3-dihydroxy-3-methylbutanoate), EC 1.1.1.86
   (R)-2,3-Dihydroxy-3-methylbutanoate + NADP+ ⇌ (S)-2-Acetolactate + H+ + NADPH  (cytosol)
   Genes: WP_090124797.1

4. Acyl CoA dehydrogenase  isobutyryl CoA, EC 1.3.99.2
   O2 + 2 Isobutyryl-CoA → 2 H2O + 2 2-Methylprop-2-enoyl-CoA  (cytosol)
   Genes: WP_090122601.1 or WP_090123668.1

5. Dihydroxy-acid dehydratase (2,3-dihydroxy-3-methylbutanoate), EC 4.2.1.9
   (R)-2,3-Dihydroxy-3-methylbutanoate → 3-Methyl-2-oxobutanoate + H2O  (cytosol)
   Genes: WP_090120995.1 or WP_090125050.1

6. 2-isopropylmalate synthase, EC 2.3.3.13
   3-Methyl-2-oxobutanoate + Acetyl-CoA + H2O → 3-Carboxy-3-hydroxy-4-methylpentanoate + CoA + H+  (cytosol)
   Genes: WP_090119647.1 or WP_090124812.1

7. 2-isopropylmalate hydratase, EC 4.2.1.33
   2-Isopropylmaleate + H2O ⇌ 3-Carboxy-3-hydroxy-4-methylpentanoate  (cytosol)
   Genes: WP_090119642.1 or (WP_090119642.1 and WP_090119645.1)

8. Valine transaminase, EC 2.6.1.6
   2-Oxoglutarate + L-Valine ⇌ 3-Methyl-2-oxobutanoate + L-Glutamate  (cytosol)
   Genes: WP_090120052.1 or WP_090120455.1

9. Isoleucine transaminase, EC 2.6.1.42
   2-Oxoglutarate + L-Isoleucine ⇌ (S)-3-Methyl-2-oxopentanoate + L-Glutamate  (cytosol)
   Genes: WP_090120052.1 or WP_090120455.1

10. Leucine transaminase, EC 2.6.1.67
   2-Oxoglutarate + L-Leucine ⇌ 4-Methyl-2-oxopentanoate + L-Glutamate  (cytosol)
   Genes: WP_090120052.1 or WP_090120455.1

11. 3-isopropylmalate dehydrogenase, EC 1.1.1.85
   3-Carboxy-2-hydroxy-4-methylpentanoate + NAD+ → 3-Carboxy-4-methyl-2-oxopentanoate + H+ + NADH  (cytosol)
   Genes: WP_090119649.1 or WP_090124815.1

12. 2-Oxo-4-methyl-3-carboxypentanoate decarboxylation, EC 1.1.1.85
   3-Carboxy-4-methyl-2-oxopentanoate + H+ → 4-Methyl-2-oxopentanoate + CO2  (cytosol)
   Genes: none (spontaneous)

13. 3-isopropylmalate dehydratase, EC 4.2.1.33
   3-Carboxy-2-hydroxy-4-methylpentanoate ⇌ 2-Isopropylmaleate + H2O  (cytosol)
   Genes: WP_090119642.1 or (WP_090119642.1 and WP_090119645.1)

14. L-threonine deaminase, EC 4.3.1.19
   L-Threonine → 2-Oxobutanoate + Ammonium  (cytosol)
   Genes: WP_090122548.1 or WP_090124794.1

15. 2-aceto-2-hydroxybutanoate synthase, EC 2.2.1.6
   2-Oxobutanoate + H+ + Pyruvate → (S)-2-Aceto-2-hydroxybutanoate + CO2  (cytosol)
   Genes: WP_090124803.1 and WP_090124806.1

16. Ketol-acid reductoisomerase (2-Acetolactate), EC 1.1.1.86
   (S)-2-Aceto-2-hydroxybutanoate + H+ + NADPH ⇌ (R)-2,3-Dihydroxy-3-methylpentanoate + NADP+  (cytosol)
   Genes: WP_090124797.1

17. Dihydroxy-acid dehydratase (2,3-dihydroxy-3-methylpentanoate), EC 4.2.1.9
   (R)-2,3-Dihydroxy-3-methylpentanoate → (S)-3-Methyl-2-oxopentanoate + H2O  (cytosol)
   Genes: WP_090120995.1 or WP_090125050.1

Genes: WP_090124803.1, WP_090124806.1, WP_090122601.1, WP_090123668.1, WP_090120995.1, WP_090125050.1, WP_090120052.1, WP_090120455.1, WP_090119649.1, WP_090124815.1, WP_090119642.1, WP_090119645.1, WP_090119647.1, WP_090124812.1, WP_090124797.1, WP_090122548.1, WP_090124794.1

Subsystem: Valine, leucine, and isoleucine metabolism